# Coenzyme metabolism

Organism: Cucumis sativus
Source: MapMan bin assignment (MapMan store resource 536)

Coenzyme metabolism > molybdenum cofactor biosynthesis (7):
- csav3_1g041840
- csav3_3g004900
- csav3_5g039950
- csav3_6g013680
- csav3_6g038720
- csav3_7g025390
- csav3_7g031490

Coenzyme metabolism > FMN/FAD biosynthesis (14):
csav3_3g038770 csav3_4g009580 csav3_2g009540 csav3_6g032410 csav3_6g003290 csav3_4g009570 csav3_5g029010 csav3_4g005990 csav3_1g011810 csav3_6g013000 csav3_1g044470 csav3_2g008000 csav3_6g000480 csav3_6g012940

Coenzyme metabolism > iron-sulfur cluster assembly machinery (43):
csav3_1g030840, csav3_3g038180, csav3_3g031510, csav3_4g031060, csav3_6g013240, csav3_3g003200, csav3_6g038690, csav3_4g014660, csav3_2g008550, csav3_1g008930, csav3_3g010630, csav3_2g025000, csav3_4g004300, csav3_5g005660, csav3_3g037260, csav3_1g008530, csav3_7g018590, csav3_4g001380, csav3_5g029830, csav3_6g012280, csav3_3g033600, csav3_1g015810, csav3_2g018080, csav3_6g042270, csav3_6g050090,
csav3_6g004170, csav3_1g007440, csav3_1g033770, csav3_ung059470, csav3_5g035380, csav3_7g035270, csav3_1g031660, csav3_4g005030, csav3_1g005830, csav3_5g005490, csav3_6g044470, csav3_2g009510, csav3_1g013480, csav3_3g032510, csav3_1g010840, csav3_6g036790, csav3_6g037480, csav3_3g049370

Coenzyme metabolism > tetrapyrrole biosynthesis (22):
- csav3_1g000810
- csav3_1g030090
- csav3_1g043160
- csav3_2g025670
- csav3_2g028140
- csav3_2g030530
- csav3_2g033150
- csav3_3g010780
- csav3_3g030850
- csav3_3g031800
- csav3_4g007220
- csav3_4g008050
- csav3_4g013250
- csav3_4g034140
- csav3_5g010770
- csav3_5g018640
- csav3_5g027220
- csav3_6g013410
- csav3_7g002150
- csav3_7g007260
- csav3_7g007370
- csav3_7g031380

Coenzyme metabolism > chlorophyll metabolism (29):
- csav3_2g016730
- csav3_4g011730
- csav3_6g034450
- csav3_1g002370
- csav3_3g011480
- csav3_6g039120
- csav3_4g005790
- csav3_1g014120
- csav3_5g025230
- csav3_6g002450
- csav3_7g030660
- csav3_2g013640
- csav3_2g016720
- csav3_3g014130
- csav3_6g004470
- csav3_1g003070
- csav3_2g013440
- csav3_4g017400
- csav3_6g013260
- csav3_6g050640
- csav3_6g003920
- csav3_1g000080
- csav3_6g031220
- csav3_4g031720
- csav3_1g024260
- csav3_5g003370
- csav3_3g001840
- csav3_4g026340
- csav3_4g033870

Coenzyme metabolism > phylloquinone biosynthesis (9):
csav3_6g052370, csav3_4g008250, csav3_5g031500, csav3_1g002150, csav3_5g033620, csav3_7g006740, csav3_2g024810, csav3_3g015670, csav3_3g015650

Coenzyme metabolism > lipoic acid biosynthesis (4):
- csav3_1g042440
- csav3_2g007240
- csav3_5g035090
- csav3_7g004210

Coenzyme metabolism > thiamine pyrophosphate biosynthesis (9):
csav3_1g036050, csav3_1g045030, csav3_3g005340, csav3_3g011380, csav3_5g012690, csav3_5g012700, csav3_5g012850, csav3_6g017260, csav3_7g029140

Coenzyme metabolism > S-adenosyl methionine (SAM) cycle (5):
- csav3_2g011670
- csav3_3g010720
- csav3_6g039940
- csav3_7g030460
- csav3_7g030490

Coenzyme metabolism > coenzyme A biosynthesis (10):
- csav3_1g009240
- csav3_4g000530
- csav3_5g031530
- csav3_7g025860
- csav3_1g008520
- csav3_3g014460
- csav3_3g028840
- csav3_6g036910
- csav3_1g000770
- csav3_6g035700

Coenzyme metabolism > tetrahydrofolate metabolism (25):
- csav3_3g021950
- csav3_3g009100
- csav3_6g005120
- csav3_5g008630
- csav3_4g033060
- csav3_5g037300
- csav3_3g040860
- csav3_4g004540
- csav3_2g011840
- csav3_5g036360
- csav3_1g041250
- csav3_3g002580
- csav3_3g048670
- csav3_7g026240
- csav3_4g013530
- csav3_4g033410
- csav3_5g028890
- csav3_6g005110
- csav3_1g001940
- csav3_4g033050
- csav3_5g033840
- csav3_1g042270
- csav3_2g014940
- csav3_4g033040
- csav3_4g000560

Coenzyme metabolism > biotin biosynthesis (4):
csav3_1g031330, csav3_3g023700, csav3_5g001240, csav3_6g003770

Coenzyme metabolism > pyridoxalphosphate biosynthesis (5):
- csav3_7g033260
- csav3_6g013840
- csav3_3g021680
- csav3_3g033790
- csav3_6g016200

Coenzyme metabolism > prenylquinone biosynthesis (20):
csav3_1g012970, csav3_1g031500, csav3_1g041220, csav3_2g007940, csav3_2g013820, csav3_2g031460, csav3_2g036090, csav3_3g031430, csav3_3g032630, csav3_3g038460, csav3_3g038470, csav3_4g006210, csav3_4g007960, csav3_5g036980, csav3_6g015650, csav3_6g033760, csav3_6g051980, csav3_7g031600, csav3_7g031610, csav3_7g031620

Coenzyme metabolism > NAD/NADP biosynthesis (20):
csav3_1g008930, csav3_1g039970, csav3_1g042920, csav3_2g016480, csav3_3g002480, csav3_3g004240, csav3_3g036520, csav3_4g008190, csav3_5g001970, csav3_5g006120, csav3_5g013570, csav3_5g015460, csav3_5g027390, csav3_6g034080, csav3_6g044970, csav3_6g048250, csav3_7g002470, csav3_7g006850, csav3_ung236450, csav3_ung236470

Identifier: 7
Child terms with annotated genes: Coenzyme metabolism > molybdenum cofactor biosynthesis (7); Coenzyme metabolism > FMN/FAD biosynthesis (14); Coenzyme metabolism > iron-sulfur cluster assembly machinery (43); Coenzyme metabolism > tetrapyrrole biosynthesis (22); Coenzyme metabolism > chlorophyll metabolism (29); Coenzyme metabolism > phylloquinone biosynthesis (9); Coenzyme metabolism > lipoic acid biosynthesis (4); Coenzyme metabolism > thiamine pyrophosphate biosynthesis (9); Coenzyme metabolism > S-adenosyl methionine (SAM) cycle (5); Coenzyme metabolism > coenzyme A biosynthesis (10); Coenzyme metabolism > tetrahydrofolate metabolism (25); Coenzyme metabolism > biotin biosynthesis (4); Coenzyme metabolism > pyridoxalphosphate biosynthesis (5); Coenzyme metabolism > prenylquinone biosynthesis (20); Coenzyme metabolism > NAD/NADP biosynthesis (20)
